L-serine biosynthesis in Candidatus Acidiferrum panamense

Class: Amino-acid biosynthesis. Proteins placed by automatic annotation (unreviewed entries).

Sub-pathway: L-serine from 3-phospho-D-glycerate
Step 2 of 3: phosphoserine transaminase (EC 2.6.1.52). Genes: serC (HRJ53_28350, A0A7V8T094)
  O-phospho-L-serine + 2-oxoglutarate = 3-phosphooxypyruvate + L-glutamate [RHEA:14329]
  4-(phosphooxy)-L-threonine + 2-oxoglutarate = (R)-3-hydroxy-2-oxo-4-phosphooxybutanoate + L-glutamate [RHEA:16573]
